Organism: Anthoceros agrestis
Source: MapMan bin assignment (PLAZA 5.0)

Genes assigned to this bin (1):
- AagrBONN_evm.TU.Sc2ySwM_228.3905

MapMan bin: Protein biosynthesis > ribosome biogenesis > small ribosomal subunit (SSU) > SSU processome > pre-40S ribosomal subunit nuclear assembly > assembly factor (Rrp9/YAO1)
Identifier: 17.1.3.2.1.8
Parent bin: Protein biosynthesis > ribosome biogenesis > small ribosomal subunit (SSU) > SSU processome > pre-40S ribosomal subunit nuclear assembly
